# RNA biosynthesis > transcriptional regulation > WRKY transcription factor activity > transcription factor (WRKY)

Organism: Triticum dicoccoides
Source: MapMan bin assignment (PLAZA 5.0)

Genes assigned to this bin (149):
LOC119308860, TRIDC1AG044680, LOC119308859, TRIDC2AG056670, LOC119307527, LOC119283709, LOC119280957, TRIDC3BG038430, TRIDC3AG033860, LOC119295017, LOC119295498, LOC119272241, LOC119319350, TRIDC1BG060330, TRIDC4AG048540, LOC119353929, LOC119311890, TRIDC7BG041020, LOC119295919, LOC119320080, TRIDC3BG040640, LOC119363967, TRIDC1BG069240, LOC119279714, TRIDC1AG013170,
TRIDC3AG022910, LOC119309690, TRIDC5BG082470, TRIDC1BG035450, LOC119293653, TRIDC3AG050070, LOC119288833, LOC119271595, LOC119268999, TRIDC3BG046880, TRIDC4BG002730, LOC119285553, LOC119363188, LOC119311762, TRIDC1BG012530, TRIDC1AG052720, TRIDC5BG025720, TRIDC1AG060480, TRIDC2AG037120, LOC119301712, LOC119276898, LOC119354830, LOC119323592, LOC119299332, TRIDC4AG057600,
TRIDC1AG059640, TRIDC3BG018220, TRIDC5BG025740, LOC119276991, TRIDC1AG062060, TRIDC2BG006300, LOC119299320, TRIDC4BG034740, TRIDC3AG041730, LOC119335616, TRIDC1BG039880, LOC119365463, LOC119286272, LOC119311875, LOC119286721, TRIDC3AG041540, TRIDC2BG024310, TRIDC3BG055730, LOC119308262, LOC119277450, TRIDC5AG036050, TRIDC5BG068200, TRIDC1BG058570, TRIDC5AG054490, TRIDC7AG011370,
TRIDC5BG025730, TRIDC5BG018010, TRIDC3BG055830, TRIDC2AG024310, LOC119336808, LOC119366771, TRIDC3BG041620, LOC119363154, LOC119328919, LOC119310669, TRIDC5BG037950, LOC119302769, TRIDC3AG013740, LOC119311534, TRIDC6AG020190, TRIDC1AG060500, TRIDC1AG029960, TRIDC2AG063580, LOC119329189, TRIDC2BG067710, TRIDC3BG027140, TRIDC5BG058460, TRIDC2AG001130, LOC119267285, TRIDC3BG035880,
TRIDC2BG051000, TRIDC3AG013720, TRIDC5AG024570, TRIDC7BG066140, TRIDC1AG062200, TRIDC2AG048570, LOC119307517, TRIDC7AG046660, LOC119301319, TRIDC3AG049470, LOC119356285, TRIDC1BG071350, TRIDC5AG016180, LOC119301981, LOC119282689, TRIDC5AG026010, TRIDC2AG020380, TRIDC5BG064070, TRIDC3BG039940, TRIDC2AG069030, LOC119268537, TRIDC3AG003450, LOC119303202, TRIDC5AG024610, LOC119275147,
LOC119348674, TRIDC5AG024620, LOC119273687, LOC119317522, TRIDC1AG052740, LOC119303086, TRIDC1BG071170, TRIDC1AG034830, TRIDC4AG045710, LOC119365097, TRIDC1BG069280, LOC119308271, TRIDC2BG074660, TRIDC3BG038310, TRIDC1BG060360, TRIDC1AG052700, LOC119363121, TRIDC5AG030110, TRIDC4AG057590, TRIDC3AG049480, TRIDC3AG036510, TRIDC4AG024620, TRIDC1AG051320, TRIDC3AG031240

Identifier: 15.5.22.1
Parent bin: RNA biosynthesis > transcriptional regulation > WRKY transcription factor activity
